Organism: Anthoceros agrestis
Source: MapMan bin assignment (PLAZA 5.0)

Genes assigned to this bin (1):
- AagrBONN_evm.TU.Sc2ySwM_117.2958

MapMan bin: Polyamine metabolism > polyamine degradation > FAD-dependent polyamine oxidase activities > cytosolic polyamine oxidase (PAO1)
Identifier: 8.5.2.1
Parent bin: Polyamine metabolism > polyamine degradation > FAD-dependent polyamine oxidase activities
